MapMan bin: Lipid metabolism > lipid degradation > fatty acid degradation > core beta-oxidation
Species: Utricularia gibba
Database: MapMan bin assignment (PLAZA 5.0)
Identifier: 5.7.3.2
Parent bin: Lipid metabolism > lipid degradation > fatty acid degradation
Child terms with annotated genes: Lipid metabolism > lipid degradation > fatty acid degradation > core beta-oxidation > acyl CoA oxidase (ACX) (3); Lipid metabolism > lipid degradation > fatty acid degradation > core beta-oxidation > multifunctional enzyme (MFP) (1); Lipid metabolism > lipid degradation > fatty acid degradation > core beta-oxidation > 3-ketoacyl-CoA thiolase (KAT) (1)

Lipid metabolism > lipid degradation > fatty acid degradation > core beta-oxidation > acyl CoA oxidase (ACX) (3):
unitig_747.g21753, unitig_736.g22759, unitig_85.g27368

Lipid metabolism > lipid degradation > fatty acid degradation > core beta-oxidation > multifunctional enzyme (MFP) (1):
- unitig_899.g15070

Lipid metabolism > lipid degradation > fatty acid degradation > core beta-oxidation > 3-ketoacyl-CoA thiolase (KAT) (1):
- unitig_32.g10867
